O-Antigen repeat unit biosynthesis - Corynebacterium testudinoris
KEGG pathway cted00542
Organism: Corynebacterium testudinoris (Prokaryotes > Bacteria > Actinomycetota > Corynebacterium)
Projected from a reference pathway through KEGG orthologs, so not all of it need apply to this organism.
Class: Metabolism > Glycan biosynthesis and metabolism

O-antigen is a repetitive glycan polymer synthesized as the most variable part in the lipopolysaccharide (LPS) biosynthesis (map00541). Structural diversity of O-antigen repeat units results from genetic diversity as summarized here for completely sequenced Escherichia coli genomes, many of which are for pathogenic strains.

Genes
wecA (CTEST_05325): Decaprenyl-phosphate N-acetylglucosaminephosphotransferase [K02851; EC 2.7.8.33, 2.7.8.35]
